Thiamine diphosphate biosynthesis in Bacillus methanolicus MGA3

Class: Cofactor biosynthesis. Proteins placed by automatic annotation (unreviewed entries).

Sub-pathway: 4-methyl-5-(2-phosphoethyl)-thiazole from 5-(2-hydroxyethyl)-4-methylthiazole
Step 1 of 1: hydroxyethylthiazole kinase (EC 2.7.1.50). Genes: thiM1 (BMMGA3_07370, A0A068LQ44), thiM2 (BMMGA3_07545, A0A068LQA4)
  5-(2-hydroxyethyl)-4-methylthiazole + ATP = 4-methyl-5-(2-phosphooxyethyl)-thiazole + ADP + H(+) [RHEA:24212]

Sub-pathway: thiamine phosphate from 4-amino-2-methyl-5-diphosphomethylpyrimidine and 4-methyl-5-(2-phosphoethyl)-thiazole
Step 1 of 1: thiamine phosphate synthase (EC 2.5.1.3). Genes: thiE (BMMGA3_03010, I3E2X2)
  2-[(2R,5Z)-2-carboxy-4-methylthiazol-5(2H)-ylidene]ethyl phosphate + 4-amino-2-methyl-5-(diphosphooxymethyl)pyrimidine + 2 H(+) = thiamine phosphate + CO2 + diphosphate [RHEA:47844]
  4-methyl-5-(2-phosphooxyethyl)-thiazole + 4-amino-2-methyl-5-(diphosphooxymethyl)pyrimidine + H(+) = thiamine phosphate + diphosphate [RHEA:22328]
  2-(2-carboxy-4-methylthiazol-5-yl)ethyl phosphate + 4-amino-2-methyl-5-(diphosphooxymethyl)pyrimidine + 2 H(+) = thiamine phosphate + CO2 + diphosphate [RHEA:47848]

Not placed at a step:
Member: glycine oxidase (EC 1.4.3.19). Genes: BMMGA3_01100 (I3E3W5)
  glycine + O2 + H2O = glyoxylate + H2O2 + NH4(+) [RHEA:11532]
Member: tRNA uracil 4-sulfurtransferase (EC 2.8.1.4). Genes: thiI (BMMGA3_13245, I3ECG4)
  [ThiI sulfur-carrier protein]-S-sulfanyl-L-cysteine + a uridine in tRNA + 2 reduced [2Fe-2S]-[ferredoxin] + ATP + H(+) = [ThiI sulfur-carrier protein]-L-cysteine + a 4-thiouridine in tRNA + 2 oxidized [2Fe-2S]-[ferredoxin] + AMP + diphosphate [RHEA:24176]
  [ThiS sulfur-carrier protein]-C-terminal Gly-Gly-AMP + S-sulfanyl-L-cysteinyl-[cysteine desulfurase] + AH2 = [ThiS sulfur-carrier protein]-C-terminal-Gly-aminoethanethioate + L-cysteinyl-[cysteine desulfurase] + A + AMP + 2 H(+) [RHEA:43340]
Member: phosphomethylpyrimidine synthase (EC 4.1.99.17). Genes: thiC (BMMGA3_01785, I3E3M9)
  5-amino-1-(5-phospho-beta-D-ribosyl)imidazole + S-adenosyl-L-methionine = 4-amino-2-methyl-5-(phosphooxymethyl)pyrimidine + CO + 5'-deoxyadenosine + formate + L-methionine + 3 H(+) [RHEA:24840]
Member: thiazole synthase (EC 2.8.1.10). Genes: thiG (BMMGA3_01110, I3E3W3)
  [ThiS sulfur-carrier protein]-C-terminal-Gly-aminoethanethioate + 2-iminoacetate + 1-deoxy-D-xylulose 5-phosphate = [ThiS sulfur-carrier protein]-C-terminal Gly-Gly + 2-[(2R,5Z)-2-carboxy-4-methylthiazol-5(2H)-ylidene]ethyl phosphate + 2 H2O + H(+) [RHEA:26297]
Member: aminopyrimidine aminohydrolase (EC 3.5.99.2). Genes: BMMGA3_07350 (I3E815)
  4-amino-5-aminomethyl-2-methylpyrimidine + H2O = 4-amino-5-hydroxymethyl-2-methylpyrimidine + NH4(+) [RHEA:31799]
  thiamine + H2O = 5-(2-hydroxyethyl)-4-methylthiazole + 4-amino-5-hydroxymethyl-2-methylpyrimidine + H(+) [RHEA:17509]
